Organism: Legionella maceachernii. Proteins placed by automatic annotation (unreviewed entries).

Sub-pathway: AMP from ADP
Step 1 of 1: adenylate kinase (EC 2.7.4.3). Genes: adk (Lmac_0507, A0A0W0WEP3)
  AMP + ATP = 2 ADP [RHEA:12973]

Sub-pathway: AMP from adenine
Step 1 of 1: adenine phosphoribosyltransferase (EC 2.4.2.7). Genes: apt (Lmac_1025, A0A0W0W6W4)
  AMP + diphosphate = 5-phospho-alpha-D-ribose 1-diphosphate + adenine [RHEA:16609]

Pathway: AMP biosynthesis via salvage pathway (purine metabolism) in Legionella maceachernii.
